A KEGG organism pathway
Organism: Lactiplantibacillus paraplantarum (Prokaryotes > Bacteria > Bacilli > Lactiplantibacillus)
Derived from the reference map by orthology, which does not show that the pathway is active here.

Reaction sequence 1
Step 1: Dimethylallyl diphosphate + Isopentenyl diphosphate => Geranyl diphosphate. Dimethylallyl diphosphate + Isopentenyl diphosphate <=> Diphosphate + Geranyl diphosphate (R01658, EC 2.5.1.1). Catalysed by geranylgeranyl diphosphate synthase, type II: ASU28_06625.
Step 2: Geranyl diphosphate + Isopentenyl diphosphate => trans,trans-Farnesyl diphosphate. Geranyl diphosphate + Isopentenyl diphosphate <=> Diphosphate + trans,trans-Farnesyl diphosphate (R02003, EC 2.5.1.10). Catalysed by geranylgeranyl diphosphate synthase, type II: ASU28_06625.
Step 3: trans,trans-Farnesyl diphosphate + Isopentenyl diphosphate => Geranylgeranyl diphosphate. trans,trans-Farnesyl diphosphate + Isopentenyl diphosphate <=> Diphosphate + Geranylgeranyl diphosphate (R02061, EC 2.5.1.29). Catalysed by geranylgeranyl diphosphate synthase, type II: ASU28_06625.

Reaction sequence 2 (genes listed for only part of it)
Step 1: Acetyl-CoA <=> Acetoacetyl-CoA. Reaction R00238. No gene is listed for this step.
Step 2: Acetoacetyl-CoA + Acetyl-CoA => (S)-3-Hydroxy-3-methylglutaryl-CoA. (S)-3-Hydroxy-3-methylglutaryl-CoA + CoA <=> Acetyl-CoA + H2O + Acetoacetyl-CoA (R01978, EC 2.3.3.10). Catalysed by hydroxymethylglutaryl-CoA synthase: ASU28_08955.
Step 3: (S)-3-Hydroxy-3-methylglutaryl-CoA => (R)-Mevalonate. Reaction R02082. No gene is listed for this step.
Step 4: (R)-Mevalonate => (R)-5-Phosphomevalonate. ATP + (R)-Mevalonate <=> ADP + (R)-5-Phosphomevalonate (R02245, EC 2.7.1.36). Catalysed by mevalonate kinase: ASU28_07220.
Step 5: (R)-5-Phosphomevalonate => (R)-5-Diphosphomevalonate. ATP + (R)-5-Phosphomevalonate <=> ADP + (R)-5-Diphosphomevalonate (R03245, EC 2.7.4.2). Catalysed by phosphomevalonate kinase: ASU28_07210.
Step 6: (R)-5-Diphosphomevalonate => Isopentenyl diphosphate. ATP + (R)-5-Diphosphomevalonate <=> ADP + Orthophosphate + Isopentenyl diphosphate + CO2 (R01121, EC 4.1.1.33). Catalysed by diphosphomevalonate decarboxylase: ASU28_07215.
Step 7: Isopentenyl diphosphate <=> Dimethylallyl diphosphate (R01123, EC 5.3.3.2). Catalysed by isopentenyl-diphosphate Delta-isomerase: ASU28_07205.

Further reactions
(S)-3-Hydroxy-3-methylglutaryl-CoA <=> (R)-Mevalonate. (R)-Mevalonate + CoA + 2 NAD+ <=> (S)-3-Hydroxy-3-methylglutaryl-CoA + 2 NADH + 2 H+ (R02081, EC 1.1.1.88). Catalysed by hydroxymethylglutaryl-CoA reductase: ASU28_02140.
D-Glyceraldehyde 3-phosphate + Pyruvate <=> 1-Deoxy-D-xylulose 5-phosphate. Pyruvate + D-Glyceraldehyde 3-phosphate <=> 1-Deoxy-D-xylulose 5-phosphate + CO2 (R05636, EC 2.2.1.7). Catalysed by 1-deoxy-D-xylulose-5-phosphate synthase: ASU28_11075.
4-(Cytidine 5'-diphospho)-2-C-methyl-D-erythritol => 2-Phospho-4-(cytidine 5'-diphospho)-2-C-methyl-D-erythritol. 4-(Cytidine 5'-diphospho)-2-C-methyl-D-erythritol + ATP <=> 2-Phospho-4-(cytidine 5'-diphospho)-2-C-methyl-D-erythritol + ADP (R05634, EC 2.7.1.148). Catalysed by 4-diphosphocytidyl-2-C-methyl-D-erythritol kinase: ipk (ASU28_02190).
trans,trans-Farnesyl diphosphate => di-trans,poly-cis-Undecaprenyl diphosphate. trans,trans-Farnesyl diphosphate + 8 Isopentenyl diphosphate <=> di-trans,poly-cis-Undecaprenyl diphosphate + 8 Diphosphate (R06447, EC 2.5.1.31). Catalysed by undecaprenyl diphosphate synthase: ASU28_08880.

The pathway described above: Terpenoid backbone biosynthesis - Lactiplantibacillus paraplantarum
KEGG pathway lpx00900
Class: Metabolism > Metabolism of terpenoids and polyketides

Modules complete in this genome
C10-C20 isoprenoid biosynthesis, bacteria (M00364)
